NAD(+) biosynthesis in Flavobacterium microcysteis

Class: Cofactor biosynthesis. Proteins placed by automatic annotation (unreviewed entries).

Sub-pathway: quinolinate from L-kynurenine
Step 1 of 3: kynurenine 3-monooxygenase (EC 1.14.13.9). Genes: kmo (FJA49_09080, A0A501Q8C3)
  L-kynurenine + NADPH + O2 + H(+) = 3-hydroxy-L-kynurenine + NADP(+) + H2O [RHEA:20545]
Step 2 of 3: kynureninase (EC 3.7.1.3). Genes: kynU (FJA49_09150, A0A501Q782)
  3-hydroxy-L-kynurenine + H2O = 3-hydroxyanthranilate + L-alanine + H(+) [RHEA:25143]
  L-kynurenine + H2O = anthranilate + L-alanine + H(+) [RHEA:16813]
Step 3 of 3: 3-hydroxyanthranilate 3,4-dioxygenase (EC 1.13.11.6). Genes: nbaC (FJA49_03035, A0A501QG49)
  3-hydroxyanthranilate + O2 = (2Z,4Z)-2-amino-3-carboxymuconate 6-semialdehyde [RHEA:17953]

Sub-pathway: nicotinate D-ribonucleotide from quinolinate
Step 1 of 1: nicotinate-nucleotide diphosphorylase (carboxylating) (EC 2.4.2.19). Genes: nadC (FJA49_02110, A0A501QH15)
  nicotinate beta-D-ribonucleotide + CO2 + diphosphate = quinolinate + 5-phospho-alpha-D-ribose 1-diphosphate + 2 H(+) [RHEA:12733]

Sub-pathway: deamido-NAD(+) from nicotinate D-ribonucleotide
Step 1 of 1: nicotinate-nucleotide adenylyltransferase (EC 2.7.7.18). Genes: nadD (FJA49_02835, A0A501QG27)
  nicotinate beta-D-ribonucleotide + ATP + H(+) = deamido-NAD(+) + diphosphate [RHEA:22860]

Sub-pathway: NAD(+) from deamido-NAD(+) (ammonia route)
Step 1 of 1: NAD(+) synthase (EC 6.3.1.5). Genes: nadE (FJA49_15655, A0A501Q038)
  deamido-NAD(+) + NH4(+) + ATP = AMP + diphosphate + NAD(+) + H(+) [RHEA:21188]
